CMP-3-deoxy-D-manno-octulosonate biosynthesis in Bradyrhizobium daqingense

Class: Nucleotide-sugar biosynthesis. Proteins placed by automatic annotation (unreviewed entries).

Sub-pathway: CMP-3-deoxy-D-manno-octulosonate from 3-deoxy-D-manno-octulosonate and CTP
Step 1 of 1: 3-deoxy-manno-octulosonate cytidylyltransferase (EC 2.7.7.38). Genes: kdsB (IQ17_02495, A0A562LHN4)
  3-deoxy-alpha-D-manno-oct-2-ulosonate + CTP = CMP-3-deoxy-beta-D-manno-octulosonate + diphosphate [RHEA:23448]
